Organism: Eragrostis curvula
Source: MapMan bin assignment (PLAZA 5.0)

Genes assigned to this bin (43):
EJB05_14971, EJB05_35022, EJB05_08001, EJB05_02419, EJB05_48203, EJB05_14993, EJB05_55648, EJB05_34178, EJB05_48212, EJB05_15618, EJB05_06006, EJB05_14990, EJB05_14979, EJB05_07045, EJB05_14988, EJB05_11491, EJB05_49421, EJB05_55077, EJB05_14983, EJB05_16822, EJB05_02465, EJB05_38040, EJB05_15003, EJB05_31276, EJB05_04134,
EJB05_14987, EJB05_30235, EJB05_54790, EJB05_05707, EJB05_05717, EJB05_49360, EJB05_31163, EJB05_07994, EJB05_14984, EJB05_14459, EJB05_18597, EJB05_48205, EJB05_42153, EJB05_33422, EJB05_14974, EJB05_15626, EJB05_14982, EJB05_35544

MapMan bin: RNA biosynthesis > transcriptional regulation > transcription factor (AS2/LOB)
Identifier: 15.5.24
Parent bin: RNA biosynthesis > transcriptional regulation
